# Mismatch repair - Umezawaea sp. Da 62-37
KEGG pathway ume03430
Organism: Umezawaea sp. Da 62-37 (Prokaryotes > Bacteria > Actinomycetota > Umezawaea)
The steps and any description are KEGG's general ones. This genome's genes are matched to them by orthology.
Class: Genetic Information Processing > Replication and repair

DNA mismatch repair (MMR) is a highly conserved biological pathway that plays a key role in maintaining genomic stability. MMR corrects DNA mismatches generated during DNA replication, thereby preventing mutations from becoming permanent in dividing cells. MMR also suppresses homologous recombination and was recently shown to play a role in DNA damage signaling. Defects in MMR are associated with genome-wide instability, predisposition to certain types of cancer including HNPCC, resistance to certain chemotherapeutic agents, and abnormalities in meiosis and sterility in mammalian systems. The Escherichia coli MMR pathway has been extensively studied and is well characterized. In E. coli, the mismatch-activated MutS-MutL-ATP complex licenses MutH to incise the nearest unmethylated GATC sequence. UvrD and an exonuclease generate a gap. This gap is filled by pol III and DNA ligase. The GATC sites are then methylated by Dam. Several human MMR proteins have been identified based on their homology to E. coli MMR proteins. These include human homologs of MutS and MutL. Although E. coli MutS and MutL proteins are homodimers, human MutS and MutL homologs are heterodimers. The role of hemimethylated dGATC sites as a signal for strand discrimination is not conserved from E. coli to human. Human MMR is presumed to be nick-directed in vivo, and is thought to discriminate daughter and template strands using a strand-specific nick.

## Genes
RM788_19470: hypothetical protein [K03657; EC 5.6.2.4]
pcrA (RM788_21695): DNA helicase PcrA [K03657; EC 5.6.2.4]
RM788_30340: UvrD-helicase domain-containing protein [K03657; EC 5.6.2.4]
RM788_30745: ATP-dependent DNA helicase UvrD2 [K03657; EC 5.6.2.4]
xseA (RM788_29625): exodeoxyribonuclease VII large subunit [K03601; EC 3.1.11.6]
RM788_29615: exodeoxyribonuclease VII small subunit [K03602; EC 3.1.11.6]
RM788_43970: exonuclease domain-containing protein [K10857; EC 3.1.11.-]
RM788_24820: single-stranded DNA-binding protein [K03111]
RM788_33820: single-stranded DNA-binding protein [K03111]
RM788_34135: single-stranded DNA-binding protein [K03111]
RM788_44145: single-stranded DNA-binding protein [K03111]
dnaE (RM788_15780): DNA polymerase III subunit alpha [K02337; EC 2.7.7.7]
dnaN (RM788_25140): DNA polymerase III subunit beta [K02338; EC 2.7.7.7]
dnaN (RM788_26625): DNA polymerase III subunit beta [K02338; EC 2.7.7.7]
RM788_26330: DNA polymerase III subunit gamma and tau [K02343; EC 2.7.7.7]
RM788_34785: DNA polymerase III subunit delta [K02340; EC 2.7.7.7]
RM788_26835: DNA polymerase III subunit delta' [K02341; EC 2.7.7.7]
RM788_24870: exonuclease domain-containing protein [K02342; EC 2.7.7.7]
RM788_29680: exonuclease domain-containing protein [K02342; EC 2.7.7.7]
RM788_35975: DEDD exonuclease domain-containing protein [K02342; EC 2.7.7.7]
ligA (RM788_17475): NAD-dependent DNA ligase LigA [K01972; EC 6.5.1.2]
ligA (RM788_44135): NAD-dependent DNA ligase LigA [K01972; EC 6.5.1.2]
ligA (RM788_49885): NAD-dependent DNA ligase LigA [K01972; EC 6.5.1.2]
